UMP biosynthesis via de novo pathway in Alkalicoccus daliensis

Class: Pyrimidine metabolism. Proteins placed by automatic annotation (unreviewed entries).

Sub-pathway: (S)-dihydroorotate from bicarbonate
Step 1 of 3: carbamoyl-phosphate synthase (glutamine-hydrolyzing) (EC 6.3.5.5); glutaminase (EC 3.5.1.2). Genes: carA (SAMN04488053_101266, A0A1G9ZX16), carA (SAMN04488053_101520, A0A1H0AKA8)
  hydrogencarbonate + L-glutamine + 2 ATP + H2O = carbamoyl phosphate + L-glutamate + 2 ADP + phosphate + 2 H(+) [RHEA:18633]
  L-glutamine + H2O = L-glutamate + NH4(+) [RHEA:15889]
Step 1 of 3: carbamoyl-phosphate synthase (glutamine-hydrolyzing) (EC 6.3.5.5); carbamoyl-phosphate synthase (ammonia) (EC 6.3.4.16). Genes: carB (SAMN04488053_101267, A0A1G9ZX42), carB (SAMN04488053_101519, A0A1H0AK81)
  hydrogencarbonate + L-glutamine + 2 ATP + H2O = carbamoyl phosphate + L-glutamate + 2 ADP + phosphate + 2 H(+) [RHEA:18633]
  hydrogencarbonate + NH4(+) + 2 ATP = carbamoyl phosphate + 2 ADP + phosphate + 2 H(+) [RHEA:18029]
Step 2 of 3: aspartate carbamoyltransferase (EC 2.1.3.2). Genes: pyrB (SAMN04488053_101264, A0A1G9ZWL3)
  carbamoyl phosphate + L-aspartate = N-carbamoyl-L-aspartate + phosphate + H(+) [RHEA:20013]
Step 3 of 3: dihydroorotase (EC 3.5.2.3). Genes: pyrC (SAMN04488053_101265, A0A1G9ZWZ5)
  (S)-dihydroorotate + H2O = N-carbamoyl-L-aspartate + H(+) [RHEA:24296]

Sub-pathway: orotate from (S)-dihydroorotate (NAD(+) route)
Step 1 of 1: dihydroorotate dehydrogenase (NAD(+)) (EC 1.3.1.14). Genes: pyrD (SAMN04488053_101269, A0A1G9ZXC2)
  (S)-dihydroorotate + NAD(+) = orotate + NADH + H(+) [RHEA:13513]
  (S)-dihydroorotate + A = orotate + AH2 [RHEA:18073]

Sub-pathway: UMP from orotate
Step 1 of 2: orotate phosphoribosyltransferase (EC 2.4.2.10). Genes: pyrE (SAMN04488053_101271, A0A1G9ZXI8)
  orotidine 5'-phosphate + diphosphate = orotate + 5-phospho-alpha-D-ribose 1-diphosphate [RHEA:10380]
Step 2 of 2: orotidine-5'-phosphate decarboxylase (EC 4.1.1.23). Genes: pyrF (SAMN04488053_101270, A0A1G9ZXJ1)
  orotidine 5'-phosphate + H(+) = UMP + CO2 [RHEA:11596]

Not placed at a step:
Other members. Genes: pyrK (SAMN04488053_101268, A0A1G9ZVT6)
